Protoporphyrin-IX biosynthesis in Cellulosilyticum lentocellum DSM 5427

Class: Porphyrin-containing compound metabolism. Proteins placed by automatic annotation (unreviewed entries).

Sub-pathway: 5-aminolevulinate from L-glutamyl-tRNA(Glu)
Step 1 of 2: glutamyl-tRNA reductase (EC 1.2.1.70). Genes: hemA (Clole_3657, F2JH00)
  (S)-4-amino-5-oxopentanoate + tRNA(Glu) + NADP(+) = L-glutamyl-tRNA(Glu) + NADPH + H(+) [RHEA:12344]
Step 2 of 2: glutamate-1-semialdehyde 2,1-aminomutase (EC 5.4.3.8). Genes: hemL (Clole_3653, F2JGZ6)
  (S)-4-amino-5-oxopentanoate = 5-aminolevulinate [RHEA:14265]

Sub-pathway: coproporphyrinogen-III from 5-aminolevulinate
Step 1 of 4: porphobilinogen synthase (EC 4.2.1.24). Genes: Clole_3654 (F2JGZ7)
  2 5-aminolevulinate = porphobilinogen + 2 H2O + H(+) [RHEA:24064]
Step 2 of 4: hydroxymethylbilane synthase (EC 2.5.1.61). Genes: hemC (Clole_3656, F2JGZ9)
  4 porphobilinogen + H2O = hydroxymethylbilane + 4 NH4(+) [RHEA:13185]
